Lipid metabolism > galactolipid and sulfolipid biosynthesis > monogalactosyldiacylglycerol synthase (MGD)
Erigeron canadensis, MapMan bin assignment (PLAZA 5.0)

Identifier: 5.3.2
Parent bin: Lipid metabolism > galactolipid and sulfolipid biosynthesis

Genes assigned to this bin (2):
- ECA240G3067
- ECA240G1715
